AGORA2 Bacteroides luti DSM 26991: Pentose phosphate pathway
Organism: Bacteroides luti DSM 26991
20 reactions and 17 genes.

- ATP + 2-deoxy-D-ribose → 2-deoxy-D-ribose 5-phosphate(2-) + ADP + proton in the cytosol. Deoxyribokinase (EC 2.7.1.15), encoded by BUC21_RS05790.
- 2-deoxy-D-ribose 5-phosphate(2-) ⇌ Acetaldehyde + Glyceraldehyde 3-phosphate in the cytosol. 2-Deoxy-D-ribose-5-phosphate acetaldehyde-lyase (EC 4.1.2.4), encoded by BUC21_RS06520.
- 2-Dehydro-3-deoxy-D-gluconate 6-phosphate ⇌ Glyceraldehyde 3-phosphate + Pyruvate in the cytosol. 2-dehydro-3-deoxy-D-gluconate-6-phosphate (EC 4.1.2.14), encoded by BUC21_RS01150 and BUC21_RS01150.
- Glyceraldehyde 3-phosphate + Sedoheptulose 7-phosphate ⇌ D-Erythrose 4-phosphate + D-Fructose 6-phosphate in the cytosol. Transaldolase (EC 2.2.1.2), encoded by BUC21_RS01085.
- Sedoheptulose 1,7-bisphosphate ⇌ Dihydroxyacetone phosphate + D-Erythrose 4-phosphate in the cytosol. Sedoheptulose 1,7-bisphosphate D-glyceraldehyde-3-phosphate-lyase (EC 4.1.2.13), encoded by BUC21_RS12635.
- D-Erythrose 4-phosphate + D-xylulose 5-phosphate(2-) ⇌ D-Fructose 6-phosphate + Glyceraldehyde 3-phosphate in the cytosol. Transketolase (EC 2.2.1.1), encoded by BUC21_RS10520.
- alpha-D-Ribose 5-phosphate + D-xylulose 5-phosphate(2-) ⇌ Glyceraldehyde 3-phosphate + Sedoheptulose 7-phosphate in the cytosol. Transketolase (EC 2.2.1.1), encoded by BUC21_RS10520.
- ATP + Sedoheptulose 7-phosphate → ADP + proton + Sedoheptulose 1,7-bisphosphate in the cytosol. ATPSedoheptulose 7-phosphate 1-phosphotransferase (EC 2.7.1.11), encoded by BUC21_RS06915 or BUC21_RS09615.
- beta-D-glucose 6-phosphate + Nicotinamide adenine dinucleotide phosphate ⇌ 6-phospho-D-glucono-1,5-lactone + proton + Nicotinamide adenine dinucleotide phosphate - reduced in the cytosol. beta-D-Glucose-6-phosphateNADP+ 1-oxoreductase (EC 1.1.1.49), encoded by BUC21_RS12125.
- 6-phospho-D-glucono-1,5-lactone + Water → 6-Phospho-D-gluconate + proton in the cytosol. 6-Phosphogluconolactonase (EC 3.1.1.31), encoded by BUC21_RS12130 or BUC21_RS07155.
- 6-Phospho-D-gluconate + Nicotinamide adenine dinucleotide phosphate → Carbon dioxide + Nicotinamide adenine dinucleotide phosphate - reduced + D-ribulose 5-phosphate(2-) in the cytosol. Phosphogluconate Dehydrogenase (EC 1.1.1.351, 1.1.1.44), encoded by BUC21_RS12120.
- D-ribulose 5-phosphate(2-) ⇌ D-xylulose 5-phosphate(2-) in the cytosol. Ribulose 5-Phosphate 3-Epimerase (EC 5.1.3.1), encoded by BUC21_RS04640.
- alpha-D-Ribose 5-phosphate ⇌ D-ribulose 5-phosphate(2-) in the cytosol. Ribose-5-Phosphate Isomerase (EC 5.3.1.6), encoded by BUC21_RS10515.
- 6-Phospho-D-gluconate + Nicotinamide adenine dinucleotide → Carbon dioxide + Nicotinamide adenine dinucleotide - reduced + D-ribulose 5-phosphate(2-) in the cytosol. phosphogluconate dehydrogenase, NAD-dependent, encoded by BUC21_RS12120.
- D-Glucose 6-phosphate + Nicotinamide adenine dinucleotide phosphate → 6-phospho-D-glucono-1,5-lactone + proton + Nicotinamide adenine dinucleotide phosphate - reduced in the cytosol. glucose 6-phosphate dehydrogenase, encoded by BUC21_RS12125.
- ATP + D-ribose → ADP + proton + alpha-D-Ribose 5-phosphate in the cytosol. Ribokinase (EC 2.7.1.15), encoded by BUC21_RS05790.
- ATP + alpha-D-Ribose 5-phosphate ⇌ AMP + proton + 5-Phospho-alpha-D-ribose 1-diphosphate in the cytosol. Phosphoribosylpyrophosphate Synthetase (EC 2.7.6.1), encoded by BUC21_RS01595.
- ATP + D-ribulose → ADP + proton + D-ribulose 5-phosphate(2-) in the cytosol. D-Ribulokinase (EC 2.7.1.47), encoded by BUC21_RS10525.
- ATP + L-Ribulose → ADP + proton + L-Ribulose 5-phosphate in the cytosol. L-ribulokinase (L-ribulose) (EC 2.7.1.16), encoded by BUC21_RS10525.
- ATP + D-xylulose → ADP + proton + D-xylulose 5-phosphate(2-) in the cytosol. Xylulokinase (EC 2.7.1.17), encoded by BUC21_RS12100.